TRNA-queuosine biosynthesis in Caldicellulosiruptor saccharolyticus DSM 8903

Class: tRNA modification. Proteins placed by automatic annotation (unreviewed entries).

Member: preQ1 synthase (EC 1.7.1.13). Genes: queF (Csac_0496, A4XGU8)
  7-aminomethyl-7-carbaguanine + 2 NADP(+) = 7-cyano-7-carbaguanine + 2 NADPH + 3 H(+) [RHEA:13409]
Member: tRNA-guanosine(34) preQ1 transglycosylase (EC 2.4.2.29). Genes: tgt (Csac_0257, A4XG69)
  7-aminomethyl-7-carbaguanine + guanosine(34) in tRNA = 7-aminomethyl-7-carbaguanosine(34) in tRNA + guanine [RHEA:24104]
Member: S-adenosylmethionine:tRNA ribosyltransferase-isomerase (EC 2.4.99.17). Genes: queA (Csac_0153, A4XFX0)
  7-aminomethyl-7-carbaguanosine(34) in tRNA + S-adenosyl-L-methionine = epoxyqueuosine(34) in tRNA + adenine + L-methionine + 2 H(+) [RHEA:32155]
Member: epoxyqueuosine reductase (EC 1.17.99.6). Genes: queH (Csac_1567, A4XJS4)
  epoxyqueuosine(34) in tRNA + AH2 = queuosine(34) in tRNA + A + H2O [RHEA:32159]
